AMP biosynthesis via salvage pathway in Actinoplanes friuliensis DSM 7358

Class: Purine metabolism. Proteins placed by automatic annotation (unreviewed entries).

Sub-pathway: AMP from ADP
Step 1 of 1: adenylate kinase (EC 2.7.4.3). Genes: adk (AFR_04610, U5VUA1), adk (AFR_16640, U5W139), adk (AFR_30020, U5W543)
  AMP + ATP = 2 ADP [RHEA:12973]

Sub-pathway: AMP from adenine
Step 1 of 1: adenine phosphoribosyltransferase (EC 2.4.2.7). Genes: apt (AFR_31040, U5W5I3)
  AMP + diphosphate = 5-phospho-alpha-D-ribose 1-diphosphate + adenine [RHEA:16609]
